# Two-component system - Ottowia sp. oral taxon 894
KEGG pathway oto02020
Organism: Ottowia sp. oral taxon 894 (Prokaryotes > Bacteria > Betaproteobacteria > Ottowia)
The steps and any description are KEGG's general ones. This genome's genes are matched to them by orthology.
Class: Environmental Information Processing > Signal transduction

Interactions and regulation (reference wiring, genes placed by orthology)
  Key: -> activation, -| inhibition, => induced expression, =| repressed expression, --- binding, -+- dissociation, ..> indirect effect, -/- lost interaction, ... state change.
  Potassium cation is linked to ADJ79_09400 [envZ] (relation type not given)
  ADJ79_09400 [envZ] -> ADJ79_09395 [ompR] (phosphorylation)
  ADJ79_00160 [glnD] -> ADJ79_02930 [glnB]
  Nitrogen is linked to ADJ79_04680 [ntrY] (relation type not given)
  ADJ79_04680 [ntrY] -> ADJ79_04685 [ntrX] (phosphorylation)
  ADJ79_05620 [rpoN] => ADJ79_06795 [pilA]/ADJ79_06800 [pilA]
  the complex of ADJ79_03140 [pilJ] + ADJ79_03135 [chpA] + ADJ79_03145 [pilI] -> ADJ79_03155 [pilG]; ADJ79_03150 [pilH] (phosphorylation)
  Succinate/Fumarate is linked to ADJ79_06730 [dctS] (relation type not given)
  ADJ79_06730 [dctS] -> ADJ79_06365 [dctR] (phosphorylation)
  ADJ79_06365 [dctR] => ADJ79_08465 [dctP]/ADJ79_10705 [dctP]; ADJ79_08460 [dctQ]/ADJ79_10715 [dctQ]; ADJ79_09025 [dctM]
  ADJ79_02065 [algZ] -> ADJ79_02070 [algR] (phosphorylation)

Genes
  ADJ79_10800: hypothetical protein [K02040]
  ADJ79_09400: histidine kinase [K07638; EC 2.7.13.3]
  ADJ79_09395: chemotaxis protein CheY [K07659]
  ADJ79_07645: trypsin [K04771; EC 3.4.21.107]
  ADJ79_10085: serine peptidase [K04771; EC 3.4.21.107]
  ADJ79_11855: hypothetical protein [K07799]
  ADJ79_11835: multidrug transporter [K07788]
  ADJ79_11830: nodulation protein [K07789]
  ADJ79_00890: hypothetical protein [K07793]
  ADJ79_00885: hypothetical protein [K07794]
  ADJ79_04060: chromosomal replication initiator protein DnaA [K02313]
  ADJ79_01995: outer membrane receptor protein [K19611]
  ADJ79_02160: aldolase [K01644; EC 4.1.3.34]
  ADJ79_06215: C4-dicarboxylate ABC transporter [K07792]
  ADJ79_02065: histidine kinase [K08082; EC 2.7.13.3]
  ADJ79_02070: LytTR family transcriptional regulator [K08083]
  ADJ79_00160: protein-PII uridylyltransferase [K00990; EC 2.7.7.59]
  ADJ79_02930: transcriptional regulator [K04751]
  glnA (ADJ79_00395): glutamine synthetase [K01915; EC 6.3.1.2]
  ADJ79_04680: histidine kinase [K13598; EC 2.7.13.3]
  ADJ79_04685: XRE family transcriptional regulator [K13599]
  ADJ79_05455: acetyl-CoA acetyltransferase [K00626; EC 2.3.1.9]
  ADJ79_05620: RNA polymerase subunit sigma-54 [K03092]
  ADJ79_06795: type IV pilin structural subunit [K02650]
  ADJ79_06800: hypothetical protein [K02650]
  ADJ79_03140: chemotaxis protein [K02660]
  ADJ79_03145: chemotaxis protein CheW [K02659]
  ADJ79_03135: hypothetical protein [K06596]
  ADJ79_03155: chemotaxis protein CheY [K02657]
  ADJ79_03150: chemotaxis protein CheY [K02658]
  ADJ79_06730: hypothetical protein [K11711; EC 2.7.13.3]
  ADJ79_06365: histidine kinase [K11712]
  ADJ79_08465: C4-dicarboxylate ABC transporter [K11688]
  ADJ79_10705: ABC transporter substrate-binding protein [K11688]
  ADJ79_08460: hypothetical protein [K11689]
  ADJ79_10715: C4-dicarboxylate ABC transporter substrate-binding protein [K11689]
  ADJ79_09025: C4-dicarboxylate ABC transporter [K11690]
  ADJ79_09745: hypothetical protein [K14987]
  ADJ79_04515: amino acid ABC transporter ATP-binding protein [K10004; EC 7.4.2.1]
  ADJ79_04520: amino acid ABC transporter permease [K10002]
  ADJ79_04525: glutamate ABC transporter permease [K10003]
  ADJ79_04530: ABC transporter substrate-binding protein [K10001]
  ADJ79_11650: hypothetical protein [K05597; EC 3.5.1.38]
  ADJ79_01360: hypothetical protein [K10914]
  ADJ79_08285: ubiquinol-cytochrome
